Putrescine Degradation II (SMP0474691)

Organism: Escherichia coli (strain K12)
Category: Metabolite Pathway / Metabolic
Propagated by homology from SMP0002067

Summary
This pathway demonstrates the degradation of extracellular putrescine in E.coli. Putrescine is imported by putrescine transporter (encoded by puuP gene). Putrescine is γ-glutamylated by activation of ATP which generates γ-glutamyl-putrescine, phosphate, and ADP. γ-glutamyl-putrescine is oxidized by gamma-glutamylputrescine oxidoreductase to form γ-glutamyl-γ-butyraldehyde, also produce ammonium and water. Gamma-glutamyl-gamma-aminobutyraldehyde dehydrogenase dehydrogenates γ-glutamyl-γ-butyraldehyde to γ-glutamyl-γ-aminobutyrate, which is then dehydrogenated into γ-Aminobutyric acid and L-Glutamic acid by γ-glutamyl-γ-aminobutyrate hydrolase.

Proteins
Putrescine transport ATP-binding protein potG (potG, P31134); Putrescine transport system permease protein potH (potH, P31135); Putrescine transport system permease protein potI (potI, P0AFL1); Putrescine-binding periplasmic protein (potF, P31133); Glutamine synthetase (glnA, P0A9C5); Anaerobic glycerol-3-phosphate dehydrogenase subunit A (glpA, P0A9C0); CTP synthase (pyrG, P0A7E5); Phenylacetaldehyde dehydrogenase (feaB, P80668)

Compounds and other labels in the diagram
Adenosine diphosphate; Adenosine triphosphate; Ammonium; Hydrogen Ion; Hydrogen peroxide; L-Glutamic acid; NADP; NADPH; Oxygen; Phosphate; Putrescine; Water; γ-Aminobutyric acid; γ-glutamyl-L-putrescine; γ-glutamyl-γ-aminobutyrate; γ-Glutamyl-γ-butyraldehyde